Pantothenate/CoA biosynthesis in Actinosynnema mirum DSM 43827

Genome GCF_000023245.1 (Actinomycetota); 9 of 13 orthologous groups present.

- PanB, Ketopantoate hydroxymethyltransferase (COG0413; EC 2.1.2.11): AMIR_RS04520 (WP_012783526.1, 287 aa)
  (6R)-5,10-methylene-5,6,7,8-tetrahydrofolate + 3-methyl-2-oxobutanoate + H2O = 2-dehydropantoate + (6S)-5,6,7,8-tetrahydrofolate
- PanE, Ketopantoate reductase (COG1893; EC 1.1.1.169): AMIR_RS18500 (WP_015802482.1, 286 aa), AMIR_RS40905 (WP_015800686.1, 347 aa)
  (R)-pantoate + NADP(+) = 2-dehydropantoate + NADPH + H(+)
- PanD, Aspartate 1-decarboxylase (COG0853; EC 4.1.1.11): AMIR_RS01660 (WP_012782958.1, 156 aa)
  L-aspartate + H(+) = beta-alanine + CO2
- GadA, Aspartate 1-decarboxylase (COG0076; EC 4.1.1.11): AMIR_RS11365 (WP_015801095.1, 517 aa), AMIR_RS18805 (WP_015802540.1, 464 aa), AMIR_RS28180 (WP_015804385.1, 462 aa)
  L-aspartate + H(+) = beta-alanine + CO2
- PanC, Pantothenate synthetase (pantoate--beta-alanine ligase, AMP-forming) (COG0414; EC 6.3.2.1): AMIR_RS01655 (WP_012782957.1, 296 aa)
  (R)-pantoate + beta-alanine + ATP = (R)-pantothenate + AMP + diphosphate + H(+)
- CoaA, Pantothenate kinase (COG1072; EC 2.7.1.33): AMIR_RS34330 (WP_041838645.1, 206 aa)
  (R)-pantothenate + ATP = (R)-4'-phosphopantothenate + ADP + H(+)
- CoaBC, Phosphopantothenoylcysteine synthetase (COG0452; EC 4.1.1.36;EC 6.3.2.5): AMIR_RS24095 (WP_015803563.1, 203 aa), AMIR_RS25895 (WP_041838356.1, 168 aa), AMIR_RS25960 (WP_015803943.1, 422 aa)
  N-[(R)-4-phosphopantothenoyl]-L-cysteine + H(+) = (R)-4'-phosphopantetheine + CO2; (R)-4'-phosphopantothenate + L-cysteine + CTP = N-[(R)-4-phosphopantothenoyl]-L-cysteine + CMP + diphosphate + H(+)
- CoaD, Phosphopantetheine adenylyltransferase (COG0669; EC 2.7.7.3): AMIR_RS29575 (WP_015804661.1, 160 aa)
  (R)-4'-phosphopantetheine + ATP + H(+) = 3'-dephospho-CoA + diphosphate
- CoaE, Dephospho-CoA kinase (COG0237; EC 2.7.1.24): AMIR_RS27355 (WP_015804223.1, 394 aa)
  3'-dephospho-CoA + ATP = ADP + CoA + H(+)
Not found in this genome: aPPS (COG1701), PanK (COG5146), PoK (COG1829), CAB4 (COG1019)
